Organism: Halovibrio salipaludis. Proteins placed by automatic annotation (unreviewed entries).

Sub-pathway: glycolate from 2-phosphoglycolate
Step 1 of 1: phosphoglycolate phosphatase (EC 3.1.3.18). Genes: gph (CK501_00790, A0A2A2FA41)
  2-phosphoglycolate + H2O = glycolate + phosphate [RHEA:14369]

Pathway: glycolate biosynthesis (organic acid metabolism) in Halovibrio salipaludis.
